# Brevundimonas sp. SGAir0440

Carbohydrate-active enzymes of this genome, by CAZy family (locus or protein name [GenBank protein]).
Taxonomy ID: 2579977
Lineage: cellular organisms; Bacteria; Pseudomonadati; Pseudomonadota; Alphaproteobacteria; Caulobacterales; Caulobacteraceae; Brevundimonas; unclassified Brevundimonas
Glycoside Hydrolases (GH) in 25 proteins; GlycosylTransferases (GT) in 38 proteins; Polysaccharide Lyases (PL) in 3 proteins; Carbohydrate Esterases (CE) in 2 proteins; Carbohydrate-Binding Modules (CBM) in 1 proteins

GH3
  E7T10_14665 [QCQ99811.1]
  E7T10_06385 (NagZ) [QCQ98315.1]
  E7T10_13025 [QCQ99526.1]
GH9
  E7T10_13010 [QCR00149.1]
GH10
  E7T10_05480 [QCR00052.1]
GH13
  E7T10_05850 [QCR00057.1]
  E7T10_05855 [QCQ98225.1]
GH15
  E7T10_12885 [QCQ99504.1]
  E7T10_03010 [QCQ97712.1]
  E7T10_05825 [QCQ98220.1]
GH19
  E7T10_03345 [QCQ97771.1]
GH23
  E7T10_09905 [QCQ98955.1]
  E7T10_13745 [QCQ99643.1]
  E7T10_08240 [QCQ98659.1]
GH24
  E7T10_08510 [QCQ98707.1]
  E7T10_03145 [QCR00022.1]
GH28
  E7T10_11720 [QCQ99291.1]
GH97
  E7T10_05840 [QCQ98223.1]
GH102
  E7T10_01830 [QCQ97496.1]
GH103
  E7T10_06655 [QCQ98367.1]
GH105
  E7T10_11725 [QCQ99292.1]
GH144
  E7T10_11660 [QCQ99280.1]
GH171
  E7T10_10535 [QCQ99074.1]
GH176
  E7T10_13490 [QCQ99600.1]
GHnc
  E7T10_11995 [QCQ99343.1]
GT2
  E7T10_10940 [QCQ99150.1]
  E7T10_02350 [QCQ97590.1]
  E7T10_02305 [QCQ97581.1]
  E7T10_12315 [QCQ99402.1]
  E7T10_10935 [QCQ99149.1]
  E7T10_09930 [QCQ98960.1]
  E7T10_00730 [QCQ97300.1]
  E7T10_15285 [QCQ99921.1]
  E7T10_13335 (MdoH) [QCQ99573.1]
GT2+GT2+GTnc
  E7T10_02285 [QCQ97577.1]
GT2+GT4
  E7T10_08435 [QCQ98693.1]
GT4
  E7T10_02355 [QCQ97591.1]
  E7T10_12305 [QCQ99400.1]
  E7T10_12295 [QCQ99399.1]
  E7T10_02300 [QCQ97580.1]
  E7T10_13855 [QCR00168.1]
  E7T10_15290 [QCQ99922.1]
  E7T10_12840 [QCQ99498.1]
  E7T10_12300 [QCR00134.1]
  E7T10_02995 [QCQ97709.1]
  E7T10_13480 [QCR00160.1]
  E7T10_09080 [QCQ98809.1]
  E7T10_02240 [QCQ97569.1]
GT9
  E7T10_06320 [QCQ98303.1]
  E7T10_04180 [QCQ97929.1]
GT19
  E7T10_09315 (LpxB) [QCQ98853.1]
GT20
  E7T10_03015 [QCQ97713.1]
GT26
  E7T10_14765 [QCQ99827.1]
GT28
  E7T10_13540 (MurG) [QCQ99610.1]
GT30
  E7T10_06555 [QCQ98347.1]
GT51
  E7T10_10570 [QCQ99081.1]
  E7T10_00295 [QCQ97214.1]
  E7T10_02095 (MtgA) [QCQ97543.1]
GT107+GT107
  E7T10_13665 [QCR00163.1]
GT119
  E7T10_10350 (RodA) [QCQ99038.1]
  E7T10_13545 [QCQ99611.1]
PL10
  E7T10_08385 [QCQ98685.1]
  E7T10_11715 (PelA) [QCQ99290.1]
PL22
  E7T10_08335 [QCQ98676.1]
CE8
  E7T10_12985 [QCQ99520.1]
CE11
  E7T10_05930 [QCQ98237.1]
CBM32
  E7T10_11640 [QCQ99278.1]